MapMan bin: Vesicle trafficking > ER export trafficking > vesicle tethering > TRAPP-I tethering complex > component TRAPPC3/BET3
Species: Triticum dicoccoides
Database: MapMan bin assignment (PLAZA 5.0)
Identifier: 22.1.3.1.3
Parent bin: Vesicle trafficking > ER export trafficking > vesicle tethering > TRAPP-I tethering complex

Genes assigned to this bin (2):
- LOC119353604 (trafficking protein particle complex subunit 3-like)
- TRIDC2BG021990
